D-glycero-D-manno-heptose 7-phosphate biosynthesis in Maribellus luteus

Class: Carbohydrate biosynthesis. Proteins placed by automatic annotation (unreviewed entries).

Sub-pathway: D-glycero-alpha-D-manno-heptose 7-phosphate and D-glycero-beta-D-manno-heptose 7-phosphate from sedoheptulose 7-phosphate
Step 1 of 1: D-sedoheptulose-7-phosphate isomerase (EC 5.3.1.28). Genes: gmhA (D1614_01640, A0A399T670)
  2 D-sedoheptulose 7-phosphate = D-glycero-alpha-D-manno-heptose 7-phosphate + D-glycero-beta-D-manno-heptose 7-phosphate [RHEA:27489]
